One subsystem of EMBL GEMs Poseidonocella pacifica DSM 29316, a genome-scale metabolic model of Poseidonocella pacifica DSM 29316: 9 reactions and 5 genes.
The model file names no subsystems; reactions are grouped by the subsystem or pathway that their identifiers have in BiGG, VMH, KEGG or MetaCyc, so a group may be only a fragment of its pathway.

reaction | equation | compartment | EC | gene rule | PMID
Aldehyde dehydrogenase  propanal  NAD | H2O + NAD+ + Propanal → 2 H+ + NADH + Propionate (n-C3:0) | cytosol | - | WP_092061877.1 | -
Aldehyde dehydrogenase  aminoacetaldehyde  NAD | H2O + NAD+ + Aminoacetaldehyde → Glycine + H+ + NADH | cytosol | - | WP_092061877.1 | -
FORAMD | H2O + Formamide → Formate + Ammonium | cytosol | 3.5.1.49 | WP_092064650.1 | -
Galactarate dehydratase | D Galactarate → H2O + 5 Dehydro 4 deoxy D glucarate | cytosol | 4.2.1.42 | WP_092064861.1 | -
5 dehydro 4 deoxyglucarate aldolase | 5 Dehydro 4 deoxy D glucarate → Pyruvate + 2 Hydroxy 3 oxopropanoate | cytosol | 4.1.2.20 | - | -
2 hydroxy 3 oxopropionate reductase  NAD | (R)-Glycerate + NAD+ ⇌ H+ + NADH + 2 Hydroxy 3 oxopropanoate | cytosol | 1.1.1, 1.1.1.60 | WP_092063273.1 | -
Inositol catabolic reactions  lumped | ATP + 2-Inosose → ADP + Dihydroxyacetone phosphate + 2 H+ + Malonate semialdehyde | cytosol | - | - | -
Methyl cis aconitase | 2-Methylcitrate ⇌ Methylisocitrate | cytosol | - | - | -
Maltodextrin glucosidase  dextrin | 2 H2O + Dextrin → 2 D-Glucose | cytosol | - | WP_092061260.1 | -

Genes: WP_092061877.1, WP_092064650.1, WP_092064861.1, WP_092063273.1, WP_092061260.1

Subsystem: Carbohydrates and related molecules